Organism: Sinimarinibacterium NLF-5-8, genome GCF_010092425.1 (Gammaproteobacteria); 9 of 11 orthologous groups of one pathway present.

- PrsA, Phosphoribosylpyrophosphate synthetase (COG0462; EC 2.7.6.1): GT972_RS08555 (WP_162078227.1, 317 aa)
  D-ribose 5-phosphate + ATP = 5-phospho-alpha-D-ribose 1-diphosphate + AMP + H(+)
- HisG, ATP phosphoribosyltransferase (COG0040; EC 2.4.2.17): GT972_RS13895 (WP_162079143.1, 214 aa)
  1-(5-phospho-beta-D-ribosyl)-ATP + diphosphate = 5-phospho-alpha-D-ribose 1-diphosphate + ATP
- HisI2, Phosphoribosyl-ATP pyrophosphohydrolase (COG0140; EC 3.6.1.31): GT972_RS09695 (WP_162078418.1, 110 aa)
  1-(5-phospho-beta-D-ribosyl)-ATP + H2O = 1-(5-phospho-beta-D-ribosyl)-5'-AMP + diphosphate + H(+)
- HisI1, Phosphoribosyl-AMP cyclohydrolase (COG0139; EC 3.5.4.19): GT972_RS03600 (WP_162077372.1, 162 aa)
  1-(5-phospho-beta-D-ribosyl)-5'-AMP + H2O = 1-(5-phospho-beta-D-ribosyl)-5-[(5-phospho-beta-D-ribosylamino)methylideneamino]imidazole-4-carboxamide
- HisA, Phosphoribosylformimino-5-aminoimidazole carboxamide ribonucleotide (ProFAR) isomerase (COG0106; EC 5.3.1.16): GT972_RS09705 (WP_162078420.1, 241 aa)
  1-(5-phospho-beta-D-ribosyl)-5-[(5-phospho-beta-D-ribosylamino)methylideneamino]imidazole-4-carboxamide = 5-[(5-phospho-1-deoxy-D-ribulos-1-ylimino)methylamino]-1-(5-phospho-beta-D-ribosyl)imidazole-4-carboxamide
- HisF, Imidazole glycerol-phosphate, synthase subunit (COG0107; EC 4.3.2.10): GT972_RS09700 (WP_162078419.1, 267 aa)
  5-[(5-phospho-1-deoxy-D-ribulos-1-ylimino)methylamino]-1-(5-phospho-beta-D-ribosyl)imidazole-4-carboxamide + L-glutamine = D-erythro-1-(imidazol-4-yl)glycerol 3-phosphate + 5-amino-1-(5-phospho-beta-D-ribosyl)imidazole-4-carboxamide + L-glutamate + H(+)
- HisH, Imidazole glycerol-phosphate synthase, glutamine amidotransferase subunit (COG0118; EC 4.3.2.10): GT972_RS09710 (WP_162078421.1, 213 aa)
  5-[(5-phospho-1-deoxy-D-ribulos-1-ylimino)methylamino]-1-(5-phospho-beta-D-ribosyl)imidazole-4-carboxamide + L-glutamine = D-erythro-1-(imidazol-4-yl)glycerol 3-phosphate + 5-amino-1-(5-phospho-beta-D-ribosyl)imidazole-4-carboxamide + L-glutamate + H(+)
- HisB2, Imidazole glycerol-phosphate dehydratase (COG0131; EC 4.2.1.19): GT972_RS09715 (WP_162078422.1, 197 aa)
  D-erythro-1-(imidazol-4-yl)glycerol 3-phosphate = 3-(imidazol-4-yl)-2-oxopropyl phosphate + H2O
- HisD, Histidinol dehydrogenase (COG0141; EC 1.1.1.23): GT972_RS13890 (WP_162079142.1, 430 aa)
  L-histidinol + 2 NAD(+) + H2O = L-histidine + 2 NADH + 3 H(+)
Not found in this genome: HisB1/GmhB (COG0241), HIS2 (COG1387)

Pathway or system: Histidine biosynthesis.
